Organism: Pseudomonas segetis. Proteins placed by automatic annotation (unreviewed entries).

Member: preQ1 synthase (EC 1.7.1.13). Genes: queF (SAMN05216255_3427, A0A239HMM7)
  7-aminomethyl-7-carbaguanine + 2 NADP(+) = 7-cyano-7-carbaguanine + 2 NADPH + 3 H(+) [RHEA:13409]
Member: tRNA-guanosine(34) preQ1 transglycosylase (EC 2.4.2.29). Genes: tgt (SAMN05216255_0383, A0A238ZFZ8)
  7-aminomethyl-7-carbaguanine + guanosine(34) in tRNA = 7-aminomethyl-7-carbaguanosine(34) in tRNA + guanine [RHEA:24104]
Member: S-adenosylmethionine:tRNA ribosyltransferase-isomerase (EC 2.4.99.17). Genes: queA (SAMN05216255_0382, A0A238ZH65)
  7-aminomethyl-7-carbaguanosine(34) in tRNA + S-adenosyl-L-methionine = epoxyqueuosine(34) in tRNA + adenine + L-methionine + 2 H(+) [RHEA:32155]
Member: epoxyqueuosine reductase (EC 1.17.99.6). Genes: queG (SAMN05216255_2285, A0A239DK74), queH (SAMN05216255_3613, A0A239HWL5)
  epoxyqueuosine(34) in tRNA + AH2 = queuosine(34) in tRNA + A + H2O [RHEA:32159]

Pathway: tRNA-queuosine biosynthesis (trna modification) in Pseudomonas segetis.
